A KEGG organism pathway
Organism: Paracoccus contaminans (Prokaryotes > Bacteria > Alphaproteobacteria > Paracoccus)
Projected from a reference pathway through KEGG orthologs, so not all of it need apply to this organism.

## Reaction sequence 1 (genes listed for only part of it)
1. AMP => IMP. Reaction R00181. No gene is listed for this step.
2. IMP => Inosine. IMP + H2O <=> Inosine + Orthophosphate (R01126, EC 3.1.3.5). Catalysed by 5'/3'-nucleotidase: B0A89_03650; 5'-nucleotidase / UDP-sugar diphosphatase: B0A89_01440.
3. From the substrate of step 1: AMP => Adenosine. AMP + H2O <=> Adenosine + Orthophosphate (R00183, EC 3.1.3.5). Catalysed by 5'/3'-nucleotidase: B0A89_03650; 5'-nucleotidase / UDP-sugar diphosphatase: B0A89_01440.
4. Adenosine => Inosine. Adenosine + H2O <=> Inosine + Ammonia (R01560, EC 3.5.4.4). Catalysed by adenosine deaminase: B0A89_09915; purine-nucleoside/S-methyl-5'-thioadenosine phosphorylase / adenosine deaminase: B0A89_09970.
5. Inosine <=> Hypoxanthine. Inosine + Orthophosphate <=> Hypoxanthine + alpha-D-Ribose 1-phosphate (R01863, EC 2.4.2.1). Catalysed by purine-nucleoside/S-methyl-5'-thioadenosine phosphorylase / adenosine deaminase: B0A89_09970.
6. Hypoxanthine => Xanthine. Hypoxanthine + NAD+ + H2O <=> Xanthine + NADH + H+ (R01768, EC 1.17.1.4). Catalysed by xanthine dehydrogenase YagR molybdenum-binding subunit: B0A89_13570; xanthine dehydrogenase YagS FAD-binding subunit: B0A89_13575; xanthine dehydrogenase small subunit: B0A89_11505; xanthine dehydrogenase large subunit: B0A89_11500; xanthine dehydrogenase YagT iron-sulfur-binding subunit: B0A89_13580.
7. Xanthine => Urate. Xanthine + NAD+ + H2O <=> Urate + NADH + H+ (R02103, EC 1.17.1.4). Catalysed by xanthine dehydrogenase YagR molybdenum-binding subunit: B0A89_13570; xanthine dehydrogenase YagS FAD-binding subunit: B0A89_13575; xanthine dehydrogenase small subunit: B0A89_11505; xanthine dehydrogenase large subunit: B0A89_11500; xanthine dehydrogenase YagT iron-sulfur-binding subunit: B0A89_13580.

## Reaction sequence 2
1. IMP => Xanthosine 5'-phosphate. IMP + NAD+ + H2O <=> Xanthosine 5'-phosphate + NADH + H+ (R01130, EC 1.1.1.205). Catalysed by IMP dehydrogenase: B0A89_11800.
2. Xanthosine 5'-phosphate => GMP. ATP + Xanthosine 5'-phosphate + Ammonia <=> AMP + Diphosphate + GMP (R01230, EC 6.3.5.2). Catalysed by GMP synthase (glutamine-hydrolysing): B0A89_10630. Alternatively: ATP + Xanthosine 5'-phosphate + L-Glutamine + H2O <=> AMP + Diphosphate + GMP + L-Glutamate (R01231, EC 6.3.5.2). Catalysed by GMP synthase (glutamine-hydrolysing): B0A89_10630.
3. GMP <=> GDP. ATP + GMP <=> ADP + GDP (R00332, EC 2.7.4.8). Catalysed by guanylate kinase: B0A89_00040.
4. GDP <=> GTP. ATP + GDP <=> ADP + GTP (R00330, EC 2.7.4.6). Catalysed by nucleoside-diphosphate kinase: B0A89_07085.

## Reaction sequence 3
1. IMP => N6-(1,2-Dicarboxyethyl)-AMP. GTP + IMP + L-Aspartate <=> GDP + Orthophosphate + N6-(1,2-Dicarboxyethyl)-AMP (R01135, EC 6.3.4.4). Catalysed by adenylosuccinate synthase: B0A89_01490.
2. N6-(1,2-Dicarboxyethyl)-AMP => AMP. N6-(1,2-Dicarboxyethyl)-AMP <=> Fumarate + AMP (R01083, EC 4.3.2.2). Catalysed by adenylosuccinate lyase: B0A89_02105.
3. AMP <=> ADP. ATP + AMP <=> 2 ADP (R00127, EC 2.7.4.3). Catalysed by adenylate kinase: B0A89_04010, B0A89_12520.
4. ADP <=> ATP. ATP + NDP <=> ADP + Nucleoside triphosphate (R00331, EC 2.7.4.6). Catalysed by nucleoside-diphosphate kinase: B0A89_07085.

## Reaction sequence 4
1. GMP => Guanosine. GMP + H2O <=> Guanosine + Orthophosphate (R01227, EC 3.1.3.5). Catalysed by 5'/3'-nucleotidase: B0A89_03650; 5'-nucleotidase / UDP-sugar diphosphatase: B0A89_01440.
2. Guanosine <=> Guanine. Guanosine + Orthophosphate <=> Guanine + alpha-D-Ribose 1-phosphate (R02147, EC 2.4.2.1). Catalysed by purine-nucleoside/S-methyl-5'-thioadenosine phosphorylase / adenosine deaminase: B0A89_09970.
3. Guanine => Xanthine. Guanine + H2O <=> Xanthine + Ammonia (R01676, EC 3.5.4.3). Catalysed by guanine deaminase: B0A89_11490.
4. Xanthine => Urate. Reaction R02103 (B0A89_13570, B0A89_13575, B0A89_11505, B0A89_11500, B0A89_13580), as in step 7 of reaction sequence 1.

## Reaction sequence 5 (genes listed for only part of it)
1. 5-Phospho-alpha-D-ribose 1-diphosphate + L-Glutamine => 5-Phosphoribosylamine. Reaction R01072. No gene is listed for this step.
2. 5-Phosphoribosylamine => 5'-Phosphoribosylglycinamide. ATP + 5-Phosphoribosylamine + Glycine <=> ADP + Orthophosphate + 5'-Phosphoribosylglycinamide (R04144, EC 6.3.4.13). Catalysed by phosphoribosylamine---glycine ligase: B0A89_13920.
3. 5'-Phosphoribosylglycinamide => 5'-Phosphoribosyl-N-formylglycinamide. 10-Formyltetrahydrofolate + 5'-Phosphoribosylglycinamide <=> Tetrahydrofolate + 5'-Phosphoribosyl-N-formylglycinamide (R04325, EC 2.1.2.2). Catalysed by phosphoribosylglycinamide formyltransferase 1: B0A89_12160.
4. 5'-Phosphoribosyl-N-formylglycinamide => 2-(Formamido)-N1-(5'-phosphoribosyl)acetamidine. ATP + 5'-Phosphoribosyl-N-formylglycinamide + L-Glutamine + H2O <=> ADP + Orthophosphate + 2-(Formamido)-N1-(5'-phosphoribosyl)acetamidine + L-Glutamate (R04463, EC 6.3.5.3). Catalysed by phosphoribosylformylglycinamidine synthase subunit PurS: B0A89_09695; phosphoribosylformylglycinamidine synthase subunit PurQ / glutaminase: B0A89_02830; phosphoribosylformylglycinamidine synthase subunit PurL: B0A89_00025.
5. 2-(Formamido)-N1-(5'-phosphoribosyl)acetamidine => Aminoimidazole ribotide. ATP + 2-(Formamido)-N1-(5'-phosphoribosyl)acetamidine <=> ADP + Orthophosphate + Aminoimidazole ribotide (R04208, EC 6.3.3.1). Catalysed by phosphoribosylformylglycinamidine cyclo-ligase: B0A89_12155.
6. Aminoimidazole ribotide => 5-Carboxyamino-1-(5-phospho-D-ribosyl)imidazole. ATP + Aminoimidazole ribotide + HCO3- <=> ADP + Orthophosphate + 5-Carboxyamino-1-(5-phospho-D-ribosyl)imidazole (R07404, EC 6.3.4.18). Catalysed by 5-(carboxyamino)imidazole ribonucleotide synthase: B0A89_10025.
7. 5-Carboxyamino-1-(5-phospho-D-ribosyl)imidazole <=> 1-(5-Phospho-D-ribosyl)-5-amino-4-imidazolecarboxylate (R07405, EC 5.4.99.18). Catalysed by 5-(carboxyamino)imidazole ribonucleotide mutase: B0A89_10020.
8. 1-(5-Phospho-D-ribosyl)-5-amino-4-imidazolecarboxylate <=> 1-(5'-Phosphoribosyl)-5-amino-4-(N-succinocarboxamide)-imidazole. ATP + 1-(5-Phospho-D-ribosyl)-5-amino-4-imidazolecarboxylate + L-Aspartate <=> ADP + Orthophosphate + 1-(5'-Phosphoribosyl)-5-amino-4-(N-succinocarboxamide)-imidazole (R04591, EC 6.3.2.6). Catalysed by phosphoribosylaminoimidazole-succinocarboxamide synthase: B0A89_09690.
9. 1-(5'-Phosphoribosyl)-5-amino-4-(N-succinocarboxamide)-imidazole <=> 1-(5'-Phosphoribosyl)-5-amino-4-imidazolecarboxamide. 1-(5'-Phosphoribosyl)-5-amino-4-(N-succinocarboxamide)-imidazole <=> Fumarate + 1-(5'-Phosphoribosyl)-5-amino-4-imidazolecarboxamide (R04559, EC 4.3.2.2). Catalysed by adenylosuccinate lyase: B0A89_02105.
10. 1-(5'-Phosphoribosyl)-5-amino-4-imidazolecarboxamide => 1-(5'-Phosphoribosyl)-5-formamido-4-imidazolecarboxamide. 10-Formyltetrahydrofolate + 1-(5'-Phosphoribosyl)-5-amino-4-imidazolecarboxamide <=> Tetrahydrofolate + 1-(5'-Phosphoribosyl)-5-formamido-4-imidazolecarboxamide (R04560, EC 2.1.2.3). Catalysed by phosphoribosylaminoimidazolecarboxamide formyltransferase / IMP cyclohydrolase: B0A89_05905.
11. 1-(5'-Phosphoribosyl)-5-formamido-4-imidazolecarboxamide <=> IMP. IMP + H2O <=> 1-(5'-Phosphoribosyl)-5-formamido-4-imidazolecarboxamide (R01127, EC 3.5.4.10). Catalysed by phosphoribosylaminoimidazolecarboxamide formyltransferase / IMP cyclohydrolase: B0A89_05905.

## Reaction sequence 6
1. ADP => dADP. dADP + Thioredoxin disulfide + H2O <=> Thioredoxin + ADP (R02017, EC 1.17.4.1). Catalysed by ribonucleoside-diphosphate reductase alpha chain: B0A89_00385, B0A89_12125.
2. dADP <=> dATP. ATP + dADP <=> ADP + dATP (R01137, EC 2.7.4.6). Catalysed by nucleoside-diphosphate kinase: B0A89_07085.
3. New starting compound: GDP => dGDP. dGDP + Thioredoxin disulfide + H2O <=> GDP + Thioredoxin (R02019, EC 1.17.4.1). Catalysed by ribonucleoside-diphosphate reductase alpha chain: B0A89_00385, B0A89_12125.
4. dGDP <=> dGTP. ATP + dGDP <=> ADP + dGTP (R01857, EC 2.7.4.6). Catalysed by nucleoside-diphosphate kinase: B0A89_07085.
5. New starting compound: CDP => dCDP. dCDP + Thioredoxin disulfide + H2O <=> Thioredoxin + CDP (R02024, EC 1.17.4.1). Catalysed by ribonucleoside-diphosphate reductase alpha chain: B0A89_00385, B0A89_12125.
6. dCDP => dCTP. ATP + dCDP <=> ADP + dCTP (R02326, EC 2.7.4.6). Catalysed by nucleoside-diphosphate kinase: B0A89_07085.
7. New starting compound: UDP => dUDP. dUDP + Thioredoxin disulfide + H2O <=> Thioredoxin + UDP (R02018, EC 1.17.4.1). Catalysed by ribonucleoside-diphosphate reductase alpha chain: B0A89_00385, B0A89_12125.
8. dUDP => dUTP. ATP + dUDP <=> ADP + dUTP (R02331, EC 2.7.4.6). Catalysed by nucleoside-diphosphate kinase: B0A89_07085.

## Further reactions
  5-Hydroxyisourate => 5-Hydroxy-2-oxo-4-ureido-2,5-dihydro-1H-imidazole-5-carboxylate. 5-Hydroxyisourate + H2O <=> 5-Hydroxy-2-oxo-4-ureido-2,5-dihydro-1H-imidazole-5-carboxylate (R06601, EC 3.5.2.17). Catalysed by 5-hydroxyisourate hydrolase: B0A89_11520.
  (S)-Allantoin <=> Allantoate. (S)-Allantoin + H2O <=> Allantoate (R02425, EC 3.5.2.5). Catalysed by allantoinase: B0A89_06800.
  D-Ribose 5-phosphate => 5-Phospho-alpha-D-ribose 1-diphosphate. ATP + D-Ribose 5-phosphate <=> AMP + 5-Phospho-alpha-D-ribose 1-diphosphate (R01049, EC 2.7.6.1). Catalysed by ribose-phosphate pyrophosphokinase: B0A89_13925.
  AMP => Adenine. AMP + H2O <=> Adenine + D-Ribose 5-phosphate (R00182, EC 3.2.2.4). Catalysed by AMP nucleosidase: B0A89_04630.
  Adenine => Hypoxanthine. Adenine + H2O <=> Hypoxanthine + Ammonia (R01244, EC 3.5.4.2). Catalysed by adenine deaminase: B0A89_08745.
  dAMP <=> dADP. ATP + dAMP <=> ADP + dADP (R01547, EC 2.7.4.3). Catalysed by adenylate kinase: B0A89_04010, B0A89_12520.
  dAMP <=> Deoxyadenosine. dAMP + H2O <=> Deoxyadenosine + Orthophosphate (R02088, EC 3.1.3.5, 3.1.3.89). Catalysed by 5'/3'-nucleotidase: B0A89_03650; 5'-nucleotidase: B0A89_06040; 5'-nucleotidase / UDP-sugar diphosphatase: B0A89_01440.
  Deoxyadenosine => Deoxyinosine. Deoxyadenosine + H2O <=> Deoxyinosine + Ammonia (R02556, EC 3.5.4.4). Catalysed by adenosine deaminase: B0A89_09915.
  Adenosine <=> Adenine. Adenosine + Orthophosphate <=> Adenine + alpha-D-Ribose 1-phosphate (R01561, EC 2.4.2.1). Catalysed by purine-nucleoside/S-methyl-5'-thioadenosine phosphorylase / adenosine deaminase: B0A89_09970.
  Xanthine => Xanthosine 5'-phosphate. Xanthosine 5'-phosphate + Diphosphate <=> Xanthine + 5-Phospho-alpha-D-ribose 1-diphosphate (R02142, EC 2.4.2.22). Catalysed by xanthine phosphoribosyltransferase: B0A89_01100.
  Xanthosine 5'-phosphate => Xanthosine. Xanthosine 5'-phosphate + H2O <=> Xanthosine + Orthophosphate (R02719, EC 3.1.3.5). Catalysed by 5'/3'-nucleotidase: B0A89_03650; 5'-nucleotidase / UDP-sugar diphosphatase: B0A89_01440.
  (S)-Ureidoglycine => (S)-Ureidoglycolate. (S)-Ureidoglycine + H2O <=> (S)-Ureidoglycolate + Ammonia (R05554, EC 3.5.3.26). Catalysed by (S)-ureidoglycine aminohydrolase: B0A89_06805.
  (S)-Ureidoglycolate <=> Urea + Glyoxylate. (S)-Ureidoglycolate <=> Glyoxylate + Urea (R00776, EC 4.3.2.3). Catalysed by ureidoglycolate lyase: B0A89_11525; ureidoglycolate lyase: B0A89_00125.
  ATP => AMP. ATP + H2O <=> AMP + Diphosphate (R00087, EC 3.6.1.9). Catalysed by nucleoside triphosphate diphosphatase: B0A89_10400.
  Guanine => GMP. GMP + Diphosphate <=> Guanine + 5-Phospho-alpha-D-ribose 1-diphosphate (R01229, EC 2.4.2.22). Catalysed by xanthine phosphoribosyltransferase: B0A89_01100.
  dGTP => dGMP. dGTP + H2O <=> dGMP + Diphosphate (R01855, EC 3.6.1.-). Catalysed by XTP/dITP diphosphohydrolase: B0A89_05705.
  dGMP <=> Deoxyguanosine. dGMP + H2O <=> Deoxyguanosine + Orthophosphate (R01968, EC 3.1.3.5, 3.1.3.89). Catalysed by 5'/3'-nucleotidase: B0A89_03650; 5'-nucleotidase: B0A89_06040; 5'-nucleotidase / UDP-sugar diphosphatase: B0A89_01440.
  dGMP <=> dGDP. ATP + dGMP <=> ADP + dGDP (R02090, EC 2.7.4.8). Catalysed by guanylate kinase: B0A89_00040.
  N6-Succino-2-amino-2'-deoxyadenylate => dZMP. N6-Succino-2-amino-2'-deoxyadenylate <=> dZMP + Fumarate (R12851, EC 4.3.2.2). Catalysed by adenylosuccinate lyase: B0A89_02105.
  dZMP => dZDP. dZMP + ATP <=> dZDP + ADP (R12852, EC 2.7.4.8). Catalysed by guanylate kinase: B0A89_00040.
  dZDP => dZTP. dZDP + ATP <=> dZTP + ADP (R12853, EC 2.7.4.6). Catalysed by nucleoside-diphosphate kinase: B0A89_07085.
  dGTP => Deoxyguanosine. dGTP + H2O <=> Deoxyguanosine + Triphosphate (R01856, EC 3.1.5.1). Catalysed by dGTPase: B0A89_08590.
  GTP => GMP. GTP + H2O <=> GMP + Diphosphate (R00426, EC 3.6.1.9). Catalysed by nucleoside triphosphate diphosphatase: B0A89_10400.
  GTP => Guanosine 3'-diphosphate 5'-triphosphate. ATP + GTP <=> AMP + Guanosine 3'-diphosphate 5'-triphosphate (R00429, EC 2.7.6.5). Catalysed by GTP diphosphokinase / guanosine-3',5'-bis(diphosphate) 3'-diphosphatase: B0A89_12220.
  Guanosine 3'-diphosphate 5'-triphosphate <=> Guanosine 3',5'-bis(diphosphate). Guanosine 3'-diphosphate 5'-triphosphate + H2O <=> Guanosine 3',5'-bis(diphosphate) + Orthophosphate (R03409, EC 3.6.1.11, 3.6.1.40). Catalysed by exopolyphosphatase / guanosine-5'-triphosphate,3'-diphosphate pyrophosphatase: B0A89_10090, B0A89_10620.
  Guanosine 3',5'-bis(diphosphate) <=> GDP. Guanosine 3',5'-bis(diphosphate) + H2O <=> GDP + Diphosphate (R00336, EC 3.1.7.2). Catalysed by GTP diphosphokinase / guanosine-3',5'-bis(diphosphate) 3'-diphosphatase: B0A89_12220.
  IDP <=> ITP. ATP + IDP <=> ADP + ITP (R00722, EC 2.7.4.6). Catalysed by nucleoside-diphosphate kinase: B0A89_07085.
  ITP => IMP. ITP + H2O <=> IMP + Diphosphate (R00720, EC 3.6.1.66). Catalysed by XTP/dITP diphosphohydrolase: B0A89_05705; nucleoside triphosphate diphosphatase: B0A89_10400.
  XTP => Xanthosine 5'-phosphate. XTP + H2O <=> Xanthosine 5'-phosphate + Diphosphate (R02720, EC 3.6.1.66). Catalysed by XTP/dITP diphosphohydrolase: B0A89_05705.
  dIDP <=> dITP. ATP + dIDP <=> ADP + dITP (R03530, EC 2.7.4.6). Catalysed by nucleoside-diphosphate kinase: B0A89_07085.
  dITP => 2'-Deoxyinosine 5'-phosphate. dITP + H2O <=> 2'-Deoxyinosine 5'-phosphate + Diphosphate (R03531, EC 3.6.1.66). Catalysed by XTP/dITP diphosphohydrolase: B0A89_05705.
  2',3'-Cyclic AMP => 3'-AMP. 2',3'-Cyclic AMP + H2O <=> 3'-AMP (R03537, EC 3.1.4.16). Catalysed by 2',3'-cyclic-nucleotide 2'-phosphodiesterase: B0A89_11695.
  3'-AMP => Adenosine. 3'-AMP + H2O <=> Adenosine + Orthophosphate (R01562, EC 3.1.3.6). Catalysed by 5'/3'-nucleotidase: B0A89_03650.
  2',3'-Cyclic GMP => Guanosine 3'-phosphate. 2',3'-Cyclic GMP + H2O <=> Guanosine 3'-phosphate (R05135, EC 3.1.4.16). Catalysed by 2',3'-cyclic-nucleotide 2'-phosphodiesterase: B0A89_11695.
  Guanosine 3'-phosphate => Guanosine. Guanosine 3'-phosphate + H2O <=> Guanosine + Orthophosphate (R02148, EC 3.1.3.6). Catalysed by 5'/3'-nucleotidase: B0A89_03650.
  Sulfate => Adenylyl sulfate. ATP + Sulfate <=> Diphosphate + Adenylyl sulfate (R00529, EC 2.7.7.4). Catalysed by sulfate adenylyltransferase: B0A89_09985.

This pathway is Purine metabolism - Paracoccus contaminans.
KEGG pathway pcon00230
Class: Metabolism > Nucleotide metabolism

## Modules complete in this genome
  Adenine ribonucleotide biosynthesis, IMP => ADP,ATP (M00049)
  Guanine ribonucleotide biosynthesis, IMP => GDP,GTP (M00050)
  PRPP biosynthesis, ribose-5P => PRPP (M00005)
  Guanine ribonucleotide degradation, GMP => Urate (M00959)
  Adenine ribonucleotide degradation, AMP => Urate (M00958)
